Pathway: Novobiocin biosynthesis - Hydrogenimonas cancrithermarum
KEGG pathway hcj00401
Organism: Hydrogenimonas cancrithermarum (Prokaryotes > Bacteria > Campylobacterota > Hydrogenimonas)
Derived from the reference map by orthology, which does not show that the pathway is active here.
Class: Metabolism > Biosynthesis of other secondary metabolites

Reactions:
- L-Tyrosine <=> 3-(4-Hydroxyphenyl)pyruvate. L-Tyrosine + 2-Oxoglutarate <=> 3-(4-Hydroxyphenyl)pyruvate + L-Glutamate (R00734, EC 2.6.1.1, 2.6.1.9). Catalysed by aspartate aminotransferase: HCR_05030; histidinol-phosphate aminotransferase: hisC (HCR_08940).
- Prephenate => 3-(4-Hydroxyphenyl)pyruvate. Prephenate + NAD+ <=> 3-(4-Hydroxyphenyl)pyruvate + CO2 + NADH + H+ (R01728, EC 1.3.1.12). Catalysed by prephenate dehydrogenase: HCR_08750.
